One subsystem of EMBL GEMs Nitratireductor indicus C115, a genome-scale metabolic model of Nitratireductor indicus C115: 8 reactions and 9 genes.
The model file names no subsystems; reactions are grouped by the subsystem or pathway that their identifiers have in BiGG, VMH, KEGG or MetaCyc, so a group may be only a fragment of its pathway.

- Allantoin + H2O → Allantoate + H+ in the cytosol. Allantoinase (EC 3.5.2.5), encoded by WP_009452027.1 or WP_009755706.1 or WP_009756487.1.
- ATP + CO2 + Ammonium ⇌ ADP + Carbamoyl phosphate + 2 H+ in the cytosol. Carbamate kinase (EC 2.7.2.2), encoded by WP_040672458.1.
- CO2 + 5,10-Methylenetetrahydrofolate + NADH + Ammonium → Glycine + NAD+ + 5,6,7,8-Tetrahydrofolate in the cytosol. GLYCL 2 (EC 2.1.2.10), encoded by WP_009451763.1.
- CO2 + H2O ⇌ Carbonic acid in the cytosol. Carboxylic acid dissociation, encoded by WP_009451071.1.
- NADH + 2 Nitric oxide + 2 O2 → H+ + NAD+ + 2 Nitrate in the cytosol. Nitric oxide dioxygenase (EC 1.14.12.17), encoded by WP_009450380.1.
- 2 H+ + Nitrate + 2 Reduced ferredoxin → H2O + Nitrite + 2 Oxidized ferredoxin in the cytosol. Ferredoxin-nitrate reductase (EC 1.7.7.2), encoded by WP_009756357.1.
- NADPH + 2 Nitric oxide + 2 O2 → H+ + NADP+ + 2 Nitrate in the cytosol. Nitric oxide dioxygenase (EC 1.14.12.17), encoded by WP_009450380.1.
- 2 H+ + H2O + (-)-Ureidoglycolate → CO2 + Glyoxylate + 2 Ammonium in the cytosol. Ureidoglycolate hydrolase (EC 3.5.3.19), encoded by WP_009756489.1.

Subsystem: Nitrogen metabolism